Limonene and pinene degradation - Hymenobacter tibetensis
KEGG pathway htb00903
Organism: Hymenobacter tibetensis (Prokaryotes > Bacteria > Bacteroidota > Hymenobacter)
Projected from a reference pathway through KEGG orthologs, so not all of it need apply to this organism.
Class: Metabolism > Metabolism of terpenoids and polyketides

## Reactions
* (3S,6R)-6-Isopropenyl-3-methyl-2-oxo-oxepanone => (5R)-6-Hydroxy-5-isopropenyl-2-methylhexanoate. (3S,6R)-6-Isopropenyl-3-methyl-2-oxo-oxepanone + H2O <=> (5R)-6-Hydroxy-5-isopropenyl-2-methylhexanoate (R06391, EC 3.1.1.83). Catalysed by epsilon-lactone hydrolase: MTX78_15530.
* (4R,7R)-4-Isopropenyl-7-methyl-2-oxo-oxepanone => (3R)-6-Hydroxy-3-isopropenyl-heptanoate. (4R,7R)-4-Isopropenyl-7-methyl-2-oxo-oxepanone + H2O <=> (3R)-6-Hydroxy-3-isopropenyl-heptanoate (R06390, EC 3.1.1.83). Catalysed by epsilon-lactone hydrolase: MTX78_15530.
* Perillyl aldehyde => Perillic acid. Perillyl aldehyde + H2O + NAD+ <=> Perillic acid + NADH + H+ (R06366, EC 1.2.1.3). Catalysed by aldehyde dehydrogenase (NAD+): MTX78_21175.
* (3S,6S)-6-Isopropenyl-3-methyl-2-oxo-oxepanone => (5S)-6-Hydroxy-5-isopropenyl-2-methylhexanoate. (3S,6S)-6-Isopropenyl-3-methyl-2-oxo-oxepanone + H2O <=> (5S)-6-Hydroxy-5-isopropenyl-2-methylhexanoate (R06393, EC 3.1.1.83). Catalysed by epsilon-lactone hydrolase: MTX78_15530.
* (4S,7R)-4-Isopropenyl-7-methyl-2-oxo-oxepanone => (3S)-6-Hydroxy-3-isopropenyl-heptanoate. (4S,7R)-4-Isopropenyl-7-methyl-2-oxo-oxepanone + H2O <=> (3S)-6-Hydroxy-3-isopropenyl-heptanoate (R06392, EC 3.1.1.83). Catalysed by epsilon-lactone hydrolase: MTX78_15530.
* Limonene-1,2-epoxide => Limonene-1,2-diol. Limonene-1,2-epoxide + H2O <=> Limonene-1,2-diol (R05784, EC 3.3.2.8). Catalysed by limonene-1,2-epoxide hydrolase: MTX78_23935.
* (4S)-Limonene-1,2-epoxide => (1R,2R,4S)-Limonene-1,2-diol. (4S)-Limonene-1,2-epoxide + H2O <=> (1R,2R,4S)-Limonene-1,2-diol (R09387, EC 3.3.2.8). Catalysed by limonene-1,2-epoxide hydrolase: MTX78_23935.
